Pathway: Vancomycin resistance - Natranaerofaba carboxydovora
KEGG pathway ncd01502
Organism: Natranaerofaba carboxydovora (Prokaryotes > Bacteria > Clostridia > Natranaerofaba)
Genes are placed on KEGG's reference pathway by orthology. The organism may not use every step.
Class: Human Diseases > Drug resistance: antimicrobial

Genes
  ddlA (ACONDI_02827): D-alanine--D-alanine ligase [K01921; EC 6.3.2.4]
  alr1_1 (ACONDI_00334): Alanine racemase 1 [K01775; EC 5.1.1.1]
  alr1_2 (ACONDI_02486): Alanine racemase 1 [K01775; EC 5.1.1.1]
  murF (ACONDI_00807): UDP-N-acetylmuramoyl-tripeptide--D-alanyl-D-alanine ligase [K01929; EC 6.3.2.10]
  mraY (ACONDI_00808): Phospho-N-acetylmuramoyl-pentapeptide-transferase [K01000; EC 2.7.8.13]
  murG (ACONDI_00811): UDP-N-acetylglucosamine--N-acetylmuramyl-(pentapeptide) pyrophosphoryl-undecaprenol N-acetylglucosamine transferase [K02563; EC 2.4.1.227]
  vanW_2 (ACONDI_00982): Vancomycin B-type resistance protein VanW [K18346]
